Nutrient uptake > metal homeostasis > iron > long-distance iron transport > metal chelator nicotianamine transporter (TCR)
Magnolia biondii, MapMan bin assignment (PLAZA 5.0)

Identifier: 25.4.2.5.3
Parent bin: Nutrient uptake > metal homeostasis > iron > long-distance iron transport

Genes assigned to this bin (4):
MBI17_g47109_MAGBIO, MBI17_g46022_MAGBIO, MBI05_g34745_MAGBIO, MBI17_g45458_MAGBIO
